7-cyano-7-deazaguanine biosynthesis in Acidaminococcus fermentans DSM 20731

Class: Purine metabolism. Proteins placed by automatic annotation (unreviewed entries).

Member: 6-carboxytetrahydropterin synthase (EC 4.1.2.50). Genes: Acfer_1227 (D2RKI6), Acfer_1642 (D2RLP7)
  7,8-dihydroneopterin 3'-triphosphate + H2O = 6-carboxy-5,6,7,8-tetrahydropterin + triphosphate + acetaldehyde + 2 H(+) [RHEA:27966]
Member: 7-carboxy-7-deazaguanine synthase (EC 4.3.99.3). Genes: queE (Acfer_1641, D2RLP6)
  6-carboxy-5,6,7,8-tetrahydropterin + H(+) = 7-carboxy-7-carbaguanine + NH4(+) [RHEA:27974]
Member: 7-cyano-7-deazaguanine synthase (EC 6.3.4.20). Genes: queC (Acfer_1643, D2RLP8)
  7-carboxy-7-carbaguanine + NH4(+) + 2 ATP = 7-cyano-7-carbaguanine + 2 AMP + 2 diphosphate + 2 H(+) [RHEA:27982]
